A KEGG organism pathway
Organism: Halobacterium hubeiense (Prokaryotes > Archaea > Methanobacteriota > Halobacterium)
Genes are placed on KEGG's reference pathway by orthology. The organism may not use every step.

[Reactions]
- 3-Oxo-OPC8-CoA => OPC6-CoA. OPC6-CoA + Acetyl-CoA <=> CoA + 3-Oxo-OPC8-CoA (R07891, EC 2.3.1.16). Catalysed by acetyl-CoA acyltransferase: acaB2 (Hhub_3356).
- 3-Oxo-OPC6-CoA => OPC4-CoA. OPC4-CoA + Acetyl-CoA <=> CoA + 3-Oxo-OPC6-CoA (R07895, EC 2.3.1.16). Catalysed by acetyl-CoA acyltransferase: acaB2.
- 3-Oxo-OPC4-CoA => (+)-7-Isojasmonic acid CoA. (+)-7-Isojasmonic acid CoA + Acetyl-CoA <=> CoA + 3-Oxo-OPC4-CoA (R07899, EC 2.3.1.16). Catalysed by acetyl-CoA acyltransferase: acaB2.

Name of this pathway: alpha-Linolenic acid metabolism - Halobacterium hubeiense
KEGG pathway hhb00592
Class: Metabolism > Lipid metabolism
